Vesicle trafficking > multi-pathway trafficking regulation > clathrin coated vesicle (CCV) machinery > CCV accessory factor activities > clathrin cargo adaptor (Epsin)
Arabidopsis thaliana, MapMan bin assignment (MapMan store resource 532)

Identifier: 22.5.1.8.6
Parent bin: Vesicle trafficking > multi-pathway trafficking regulation > clathrin coated vesicle (CCV) machinery > CCV accessory factor activities

Genes assigned to this bin (3):
- AT2G43160 (ENTH/VHS family protein)
- AT3G59290 (ENTH/VHS family protein)
- AT5G11710 (ENTH/VHS family protein)
